# Lipid metabolism > lipid degradation > phospholipase activities > phospholipase A2 activities

Organism: Gossypium hirsutum
Source: MapMan bin assignment (PLAZA 5.0)

Lipid metabolism > lipid degradation > phospholipase activities > phospholipase A2 activities > phospholipase A2 (sPLA2) (6):
Gohir.A05G001700 Gohir.A05G028500 Gohir.A13G194000 Gohir.D05G002000 Gohir.D05G030100 Gohir.D13G199800

Lipid metabolism > lipid degradation > phospholipase activities > phospholipase A2 activities > phospholipase A2 (pPLA2-I) (10):
Gohir.A06G147300, Gohir.A10G014100, Gohir.D10G014100, Gohir.D09G069200, Gohir.D09G069300, Gohir.D06G153100, Gohir.A09G069300, Gohir.A09G069400, Gohir.D05G171900, Gohir.A05G168700

Lipid metabolism > lipid degradation > phospholipase activities > phospholipase A2 activities > phospholipase A2 (pPLA2-II) (27):
Gohir.D05G204150 Gohir.A05G200800 Gohir.D05G204100 Gohir.A05G201000 Gohir.D06G014800 Gohir.A03G077900 Gohir.A05G200700 Gohir.D06G014750 Gohir.D03G020300 Gohir.D10G095700 Gohir.D05G203900 Gohir.D11G197700 Gohir.D05G204200 Gohir.D11G049800 Gohir.A06G016650 Gohir.D05G204000 Gohir.A05G200901 Gohir.A11G046400 Gohir.A05G201100 Gohir.A02G159933 Gohir.A06G016700 Gohir.A03G077800 Gohir.A11G190900 Gohir.D03G020600 Gohir.A05G201050
Gohir.D02G092600 Gohir.D02G092500

Lipid metabolism > lipid degradation > phospholipase activities > phospholipase A2 activities > phospholipase A2 (pPLA2-III) (12):
Gohir.A05G113100, Gohir.A05G412700, Gohir.A08G186000, Gohir.A10G206300, Gohir.A11G122900, Gohir.A12G004900, Gohir.D04G003300, Gohir.D05G113600, Gohir.D08G204100, Gohir.D10G214400, Gohir.D11G128200, Gohir.D12G004500

Identifier: 5.7.2.2
Parent bin: Lipid metabolism > lipid degradation > phospholipase activities
Child terms with annotated genes: Lipid metabolism > lipid degradation > phospholipase activities > phospholipase A2 activities > phospholipase A2 (sPLA2) (6); Lipid metabolism > lipid degradation > phospholipase activities > phospholipase A2 activities > phospholipase A2 (pPLA2-I) (10); Lipid metabolism > lipid degradation > phospholipase activities > phospholipase A2 activities > phospholipase A2 (pPLA2-II) (27); Lipid metabolism > lipid degradation > phospholipase activities > phospholipase A2 activities > phospholipase A2 (pPLA2-III) (12)
